Methylglyoxal Metabolism in Paracoccus solventivorans DSM 6637
Subsystem of EMBL GEMs Paracoccus solventivorans DSM 6637, a genome-scale metabolic model of Paracoccus solventivorans DSM 6637. It holds 4 reactions and 3 genes.
The model file names no subsystems; reactions are grouped by the subsystem or pathway that their identifiers have in BiGG, VMH, KEGG or MetaCyc, so a group may be only a fragment of its pathway.

reaction | equation | compartment | EC | gene rule | PMID
Methylglyoxal synthase | Dihydroxyacetone phosphate => Methylglyoxal + Phosphate | cytosol | 4.2.3.3 | none (spontaneous) | -
L-Lactaldehyde:NADP+ 1-oxidoreductase | H+ + Methylglyoxal + NADPH => L-Lactaldehyde + NADP+ | cytosol | 1.2.1.49 | - | -
Lactoylglutathione lyase | Reduced glutathione + Methylglyoxal => (R)-S-Lactoylglutathione | cytosol | 4.4.1.5 | WP_073066693.1 or WP_073068047.1 | -
Hydroxyacylglutathione hydrolase | H2O + (R)-S-Lactoylglutathione => Reduced glutathione + H+ + D-Lactate | cytosol | 3.1.2.6 | WP_084732222.1 | -